Carbohydrate-active enzymes of one genome, by CAZy family (locus or protein name [GenBank protein]).
Glycoside Hydrolases (GH) in 120 proteins; GlycosylTransferases (GT) in 232 proteins; Carbohydrate Esterases (CE) in 1 proteins; Auxiliary Activitys (AA) in 15 proteins; Carbohydrate-Binding Modules (CBM) in 58 proteins

GH1 (6): NMOB1V02_LOCUS7076 (fragment) [CAD7279403.1]; NMOB1V02_LOCUS5095 [CAD7277360.1]; NMOB1V02_LOCUS5094 (fragment) [CAD7277359.1]; NMOB1V02_LOCUS12158 (fragment) [CAD7284553.1]; NMOB1V02_LOCUS12159 (fragment) [CAD7284554.1]; NMOB1V02_LOCUS12717 (fragment) [CAD7285115.1]
GH1+GH1 (1): NMOB1V02_LOCUS3610 (fragment) [CAD7275824.1]
GH1+GT27 (1): NMOB1V02_LOCUS5627 (fragment) [CAD7277908.1]
GH2 (4): NMOB1V02_LOCUS630 (fragment) [CAD7272708.1]; NMOB1V02_LOCUS2384 [CAD7274554.1]; NMOB1V02_LOCUS6802 (fragment) [CAD7279119.1]; NMOB1V02_LOCUS9928 (fragment) [CAD7282299.1]
GH5 (1): NMOB1V02_LOCUS10593 (fragment) [CAD7282975.1]
GH7 (1): NMOB1V02_LOCUS7357 (fragment) [CAD7279689.1]
GH9 (2): NMOB1V02_LOCUS2889 (fragment) [CAD7275086.1]; NMOB1V02_LOCUS11662 (fragment) [CAD7284054.1]
GH13 (8): NMOB1V02_LOCUS2028 [CAD7274176.1]; NMOB1V02_LOCUS517 [CAD7272590.1]; NMOB1V02_LOCUS5721 (fragment) [CAD7278006.1]; NMOB1V02_LOCUS6157 (fragment) [CAD7278454.1]; NMOB1V02_LOCUS12970 (fragment) [CAD7285368.1]; NMOB1V02_LOCUS13259 (fragment) [CAD7285657.1]; NMOB1V02_LOCUS10359 (fragment) [CAD7282738.1]; NMOB1V02_LOCUS8808 [CAD7281157.1]
GH13+GH133 (1): NMOB1V02_LOCUS10913 [CAD7283297.1]
GH15 (2): NMOB1V02_LOCUS13616 (fragment) [CAD7286014.1]; NMOB1V02_LOCUS8988 [CAD7281341.1]
GH16 (2): NMOB1V02_LOCUS6996 [CAD7279320.1]; NMOB1V02_LOCUS11903 (fragment) [CAD7284296.1]
GH18 (9): NMOB1V02_LOCUS299 [CAD7272357.1]; NMOB1V02_LOCUS305 (fragment) [CAD7272363.1]; NMOB1V02_LOCUS389 [CAD7272459.1]; NMOB1V02_LOCUS739 (fragment) [CAD7272821.1]; NMOB1V02_LOCUS7408 (fragment) [CAD7279740.1]; NMOB1V02_LOCUS12647 (fragment) [CAD7285045.1]; NMOB1V02_LOCUS12351 (fragment) [CAD7284747.1]; NMOB1V02_LOCUS10933 [CAD7283317.1]; NMOB1V02_LOCUS10815 (fragment) [CAD7283197.1]
GH18+CBM14 (4): NMOB1V02_LOCUS306 (fragment) [CAD7272364.1]; NMOB1V02_LOCUS789 [CAD7272872.1]; NMOB1V02_LOCUS4755 [CAD7277013.1]; NMOB1V02_LOCUS11132 (fragment) [CAD7283517.1]
GH18+CBM14+CBM14 (1): NMOB1V02_LOCUS307 [CAD7272365.1]
GH20 (9): NMOB1V02_LOCUS4185 (fragment) [CAD7276420.1]; NMOB1V02_LOCUS2890 (fragment) [CAD7275087.1]; NMOB1V02_LOCUS7317 (fragment) [CAD7279649.1]; NMOB1V02_LOCUS1205 (fragment) [CAD7273312.1]; NMOB1V02_LOCUS10586 [CAD7282968.1]; NMOB1V02_LOCUS11644 (fragment) [CAD7284036.1]; NMOB1V02_LOCUS12180 (fragment) [CAD7284575.1]; NMOB1V02_LOCUS8004 [CAD7280344.1]; NMOB1V02_LOCUS11343 (fragment) [CAD7283731.1]
GH20+GH20 (1): NMOB1V02_LOCUS6442 (fragment) [CAD7278745.1]
GH22 (5): NMOB1V02_LOCUS6381 [CAD7278683.1]; NMOB1V02_LOCUS6072 [CAD7278365.1]; NMOB1V02_LOCUS3093 [CAD7275294.1]; NMOB1V02_LOCUS10108 (fragment) [CAD7282484.1]; NMOB1V02_LOCUS11578 (fragment) [CAD7283970.1]
GH27 (1): NMOB1V02_LOCUS8714 [CAD7281060.1]
GH29 (4): NMOB1V02_LOCUS2820 (fragment) [CAD7275011.1]; NMOB1V02_LOCUS3190 (fragment) [CAD7275393.1]; NMOB1V02_LOCUS10264 (fragment) [CAD7282642.1]; NMOB1V02_LOCUS12796 (fragment) [CAD7285194.1]
GH30 (1): NMOB1V02_LOCUS4517 [CAD7276767.1]
GH31 (7): NMOB1V02_LOCUS2710 [CAD7274898.1]; NMOB1V02_LOCUS5828 [CAD7278116.1]; NMOB1V02_LOCUS610 (fragment) [CAD7272688.1]; NMOB1V02_LOCUS4396 (fragment) [CAD7276643.1]; NMOB1V02_LOCUS3235 [CAD7275439.1]; NMOB1V02_LOCUS8233 (fragment) [CAD7280575.1]; NMOB1V02_LOCUS11459 (fragment) [CAD7283849.1]
GH33 (3): NMOB1V02_LOCUS311 (fragment) [CAD7272370.1]; NMOB1V02_LOCUS6345 [CAD7278647.1]; NMOB1V02_LOCUS6343 [CAD7278645.1]
GH35 (3): NMOB1V02_LOCUS5894 [CAD7278183.1]; NMOB1V02_LOCUS6219 (fragment) [CAD7278519.1]; NMOB1V02_LOCUS3715 (fragment) [CAD7275930.1]
GH37 (10): NMOB1V02_LOCUS6853 (fragment) [CAD7279172.1]; NMOB1V02_LOCUS1897 (fragment) [CAD7274039.1]; NMOB1V02_LOCUS6236 [CAD7278536.1]; NMOB1V02_LOCUS4702 [CAD7276959.1]; NMOB1V02_LOCUS9840 (fragment) [CAD7282211.1]; NMOB1V02_LOCUS12841 (fragment) [CAD7285239.1]; NMOB1V02_LOCUS9779 (fragment) [CAD7282148.1]; NMOB1V02_LOCUS9562 [CAD7281928.1]; NMOB1V02_LOCUS9562 (fragment) [CAD7281927.1]; NMOB1V02_LOCUS12122 (fragment) [CAD7284517.1]
GH38 (12): NMOB1V02_LOCUS4696 (fragment) [CAD7276953.1]; NMOB1V02_LOCUS5732 [CAD7278017.1]; NMOB1V02_LOCUS5917 (fragment) [CAD7278206.1]; NMOB1V02_LOCUS6672 (fragment) [CAD7278984.1]; NMOB1V02_LOCUS6672 [CAD7278983.1]; NMOB1V02_LOCUS6020 [CAD7278312.1]; NMOB1V02_LOCUS6672 (fragment) [CAD7278985.1]; NMOB1V02_LOCUS4845 (fragment) [CAD7277103.1]; NMOB1V02_LOCUS12696 (fragment) [CAD7285094.1]; NMOB1V02_LOCUS10695 (fragment) [CAD7283077.1]; NMOB1V02_LOCUS12965 (fragment) [CAD7285363.1]; NMOB1V02_LOCUS12688 (fragment) [CAD7285086.1]
GH47 (6): NMOB1V02_LOCUS322 [CAD7272386.1]; NMOB1V02_LOCUS232 [CAD7272290.1]; NMOB1V02_LOCUS3254 (fragment) [CAD7275460.1]; NMOB1V02_LOCUS3113 [CAD7275314.1]; NMOB1V02_LOCUS3626 (fragment) [CAD7275840.1]; NMOB1V02_LOCUS4496 (fragment) [CAD7276746.1]
GH63 (1): NMOB1V02_LOCUS9063 (fragment) [CAD7281417.1]
GH65 (1): NMOB1V02_LOCUS8057 [CAD7280397.1]
GH84 (1): NMOB1V02_LOCUS6933 (fragment) [CAD7279256.1]
GH85 (1): NMOB1V02_LOCUS3423 (fragment) [CAD7275634.1]
GH89 (3): NMOB1V02_LOCUS4857 (fragment) [CAD7277115.1]; NMOB1V02_LOCUS13203 (fragment) [CAD7285601.1]; NMOB1V02_LOCUS12476 (fragment) [CAD7284872.1]
GH116 (2): NMOB1V02_LOCUS9003 [CAD7281356.1]; NMOB1V02_LOCUS11456 (fragment) [CAD7283846.1]
GH133 (1): NMOB1V02_LOCUS13489 (fragment) [CAD7285887.1]
GHnc (1): NMOB1V02_LOCUS183 [CAD7272241.1]
GT1 (14): NMOB1V02_LOCUS4485 [CAD7276735.1]; NMOB1V02_LOCUS5160 (fragment) [CAD7277427.1]; NMOB1V02_LOCUS3751 (fragment) [CAD7275968.1]; NMOB1V02_LOCUS3752 (fragment) [CAD7275969.1]; NMOB1V02_LOCUS6101 (fragment) [CAD7278394.1]; NMOB1V02_LOCUS6255 [CAD7278556.1]; NMOB1V02_LOCUS10051 (fragment) [CAD7282426.1]; NMOB1V02_LOCUS11659 (fragment) [CAD7284051.1]; NMOB1V02_LOCUS13298 (fragment) [CAD7285696.1]; NMOB1V02_LOCUS8874 (fragment) [CAD7281223.1]; NMOB1V02_LOCUS8875 (fragment) [CAD7281224.1]; NMOB1V02_LOCUS10050 (fragment) [CAD7282425.1]; NMOB1V02_LOCUS11747 (fragment) [CAD7284140.1]; NMOB1V02_LOCUS11460 (fragment) [CAD7283850.1]
GT1+GT1 (1): NMOB1V02_LOCUS10331 (fragment) [CAD7282710.1]
GT2 (10): NMOB1V02_LOCUS2212 (fragment) [CAD7274379.1]; NMOB1V02_LOCUS2230 [CAD7274397.1]; NMOB1V02_LOCUS2570 [CAD7274748.1]; NMOB1V02_LOCUS7209 [CAD7279538.1]; NMOB1V02_LOCUS6761 [CAD7279078.1]; NMOB1V02_LOCUS840 [CAD7272929.1]; NMOB1V02_LOCUS8439 (fragment) [CAD7280782.1]; NMOB1V02_LOCUS13178 (fragment) [CAD7285576.1]; NMOB1V02_LOCUS13189 (fragment) [CAD7285587.1]; NMOB1V02_LOCUS9466 [CAD7281830.1]
GT3 (2): NMOB1V02_LOCUS11912 (fragment) [CAD7284305.1]; NMOB1V02_LOCUS8678 (fragment) [CAD7281024.1]
GT4 (5): NMOB1V02_LOCUS1291 (fragment) [CAD7273400.1]; NMOB1V02_LOCUS1738 [CAD7273869.1]; NMOB1V02_LOCUS1887 (fragment) [CAD7274029.1]; NMOB1V02_LOCUS3986 [CAD7276214.1]; NMOB1V02_LOCUS12941 (fragment) [CAD7285339.1]
GT7 (7): NMOB1V02_LOCUS7182 [CAD7279510.1]; NMOB1V02_LOCUS2291 [CAD7274460.1]; NMOB1V02_LOCUS6647 [CAD7278958.1]; NMOB1V02_LOCUS9426 [CAD7281790.1]; NMOB1V02_LOCUS12188 (fragment) [CAD7284583.1]; NMOB1V02_LOCUS11017 (fragment) [CAD7283401.1]; NMOB1V02_LOCUS11163 (fragment) [CAD7283548.1]
GT8 (7): NMOB1V02_LOCUS2456 (fragment) [CAD7274631.1]; NMOB1V02_LOCUS1978 [CAD7274124.1]; NMOB1V02_LOCUS9831 (fragment) [CAD7282202.1]; NMOB1V02_LOCUS9832 (fragment) [CAD7282203.1]; NMOB1V02_LOCUS9429 (fragment) [CAD7281793.1]; NMOB1V02_LOCUS9609 [CAD7281976.1]; NMOB1V02_LOCUS9430 [CAD7281794.1]
GT8+GT49 (1): NMOB1V02_LOCUS1906 (fragment) [CAD7274048.1]
GT10 (4): NMOB1V02_LOCUS9894 (fragment) [CAD7282265.1]; NMOB1V02_LOCUS12365 [CAD7284761.1]; NMOB1V02_LOCUS9649 [CAD7282017.1]; NMOB1V02_LOCUS9851 [CAD7282222.1]
GT10+GT10 (1): NMOB1V02_LOCUS10242 (fragment) [CAD7282620.1]
GT13 (4): NMOB1V02_LOCUS2043 [CAD7274191.1]; NMOB1V02_LOCUS877 (fragment) [CAD7272967.1]; NMOB1V02_LOCUS10303 (fragment) [CAD7282682.1]; NMOB1V02_LOCUS8680 [CAD7281026.1]
GT14 (3): NMOB1V02_LOCUS9957 [CAD7282330.1]; NMOB1V02_LOCUS9957 [CAD7282332.1]; NMOB1V02_LOCUS9957 (fragment) [CAD7282331.1]
GT16 (2): NMOB1V02_LOCUS7500 (fragment) [CAD7279836.1]; NMOB1V02_LOCUS8460 [CAD7280803.1]
GT20 (3): NMOB1V02_LOCUS3045 [CAD7275246.1]; NMOB1V02_LOCUS1712 [CAD7273843.1]; NMOB1V02_LOCUS12100 (fragment) [CAD7284494.1]
GT21 (3): NMOB1V02_LOCUS7488 (fragment) [CAD7279823.1]; NMOB1V02_LOCUS12881 (fragment) [CAD7285279.1]; NMOB1V02_LOCUS11854 [CAD7284247.1]
GT22 (5): NMOB1V02_LOCUS1124 [CAD7273225.1]; NMOB1V02_LOCUS797 [CAD7272880.1]; NMOB1V02_LOCUS9276 (fragment) [CAD7281636.1]; NMOB1V02_LOCUS11863 (fragment) [CAD7284256.1]; NMOB1V02_LOCUS10128 (fragment) [CAD7282504.1]
GT23 (1): NMOB1V02_LOCUS1121 [CAD7273222.1]
GT24 (2): NMOB1V02_LOCUS6166 (fragment) [CAD7278463.1]; NMOB1V02_LOCUS9626 (fragment) [CAD7281993.1]
GT25 (4): NMOB1V02_LOCUS2178 [CAD7274339.1]; NMOB1V02_LOCUS2178 [CAD7274340.1]; NMOB1V02_LOCUS5307 [CAD7277577.1]; NMOB1V02_LOCUS2022 [CAD7274170.1]
GT27 (5): NMOB1V02_LOCUS5986 (fragment) [CAD7278278.1]; NMOB1V02_LOCUS6420 (fragment) [CAD7278723.1]; NMOB1V02_LOCUS5752 [CAD7278037.1]; NMOB1V02_LOCUS4938 [CAD7277202.1]; NMOB1V02_LOCUS8018 (fragment) [CAD7280358.1]
GT27+CBM13 (6): NMOB1V02_LOCUS2688 [CAD7274870.1]; NMOB1V02_LOCUS4940 [CAD7277204.1]; NMOB1V02_LOCUS6422 [CAD7278725.1]; NMOB1V02_LOCUS5028 [CAD7277293.1]; NMOB1V02_LOCUS11878 [CAD7284271.1]; NMOB1V02_LOCUS8017 [CAD7280357.1]
GT29 (11): NMOB1V02_LOCUS7384 (fragment) [CAD7279716.1]; NMOB1V02_LOCUS6764 (fragment) [CAD7279081.1]; NMOB1V02_LOCUS7062 (fragment) [CAD7279389.1]; NMOB1V02_LOCUS2555 [CAD7274733.1]; NMOB1V02_LOCUS7359 (fragment) [CAD7279691.1]; NMOB1V02_LOCUS8860 [CAD7281209.1]; NMOB1V02_LOCUS11154 [CAD7283539.1]; NMOB1V02_LOCUS7963 (fragment) [CAD7280303.1]; NMOB1V02_LOCUS9118 [CAD7281473.1]; NMOB1V02_LOCUS9295 [CAD7281656.1]; NMOB1V02_LOCUS9220 [CAD7281577.1]
GT29+GT29 (1): NMOB1V02_LOCUS11171 (fragment) [CAD7283556.1]
GT29+GT29+GT29+GT29+GT29 (1): NMOB1V02_LOCUS7964 [CAD7280304.1]
GT31 (27): NMOB1V02_LOCUS13340 (fragment) [CAD7285738.1]; NMOB1V02_LOCUS5176 [CAD7277443.1]; NMOB1V02_LOCUS593 [CAD7272671.1]; NMOB1V02_LOCUS450 (fragment) [CAD7272521.1]; NMOB1V02_LOCUS3541 (fragment) [CAD7275752.1]; NMOB1V02_LOCUS3021 (fragment) [CAD7275221.1]; NMOB1V02_LOCUS2634 [CAD7274813.1]; NMOB1V02_LOCUS1345 [CAD7273461.1]; NMOB1V02_LOCUS2454 (fragment) [CAD7274629.1]; NMOB1V02_LOCUS815 [CAD7272900.1]; NMOB1V02_LOCUS1566 [CAD7273692.1]; NMOB1V02_LOCUS4098 (fragment) [CAD7276331.1]; NMOB1V02_LOCUS2454 [CAD7274628.1]; NMOB1V02_LOCUS1958 [CAD7274103.1]; NMOB1V02_LOCUS4312 (fragment) [CAD7276556.1]; NMOB1V02_LOCUS4528 (fragment) [CAD7276778.1]; NMOB1V02_LOCUS10356 [CAD7282735.1]; NMOB1V02_LOCUS10016 (fragment) [CAD7282391.1]; NMOB1V02_LOCUS9213 (fragment) [CAD7281570.1]; NMOB1V02_LOCUS8668 (fragment) [CAD7281013.1]; NMOB1V02_LOCUS9669 [CAD7282037.1]; NMOB1V02_LOCUS10307 (fragment) [CAD7282686.1]; NMOB1V02_LOCUS10910 (fragment) [CAD7283294.1]; NMOB1V02_LOCUS9558 (fragment) [CAD7281923.1]; NMOB1V02_LOCUS8972 [CAD7281325.1]; NMOB1V02_LOCUS10287 [CAD7282666.1]; NMOB1V02_LOCUS9970 (fragment) [CAD7282345.1]
GT31+GT31 (1): NMOB1V02_LOCUS11607 (fragment) [CAD7283999.1]
GT31+GT31+GT31 (1): NMOB1V02_LOCUS10146 (fragment) [CAD7282524.1]
GT31+GT7 (1): NMOB1V02_LOCUS3959 (fragment) [CAD7276183.1]
GT32 (15): NMOB1V02_LOCUS2107 (fragment) [CAD7274259.1]; NMOB1V02_LOCUS3493 (fragment) [CAD7275704.1]; NMOB1V02_LOCUS4039 [CAD7276268.1]; NMOB1V02_LOCUS7162 (fragment) [CAD7279490.1]; NMOB1V02_LOCUS3494 [CAD7275705.1]; NMOB1V02_LOCUS10321 [CAD7282700.1]; NMOB1V02_LOCUS10804 (fragment) [CAD7283186.1]; NMOB1V02_LOCUS7871 [CAD7280208.1]; NMOB1V02_LOCUS8058 (fragment) [CAD7280398.1]; NMOB1V02_LOCUS10890 [CAD7283274.1]; NMOB1V02_LOCUS9016 [CAD7281369.1]; NMOB1V02_LOCUS10322 [CAD7282701.1]; NMOB1V02_LOCUS12017 [CAD7284410.1]; NMOB1V02_LOCUS9210 (fragment) [CAD7281567.1]; NMOB1V02_LOCUS12481 (fragment) [CAD7284877.1]
GT32+GT32 (1): NMOB1V02_LOCUS3492 (fragment) [CAD7275703.1]
GT32+GT32+GT32 (1): NMOB1V02_LOCUS3491 (fragment) [CAD7275702.1]
GT33 (1): NMOB1V02_LOCUS1442 [CAD7273561.1]
GT35 (3): NMOB1V02_LOCUS6963 [CAD7279286.1]; NMOB1V02_LOCUS3413 [CAD7275624.1]; NMOB1V02_LOCUS12332 (fragment) [CAD7284728.1]
GT39 (2): NMOB1V02_LOCUS5738 (fragment) [CAD7278023.1]; NMOB1V02_LOCUS6245 (fragment) [CAD7278546.1]
GT41 (2): NMOB1V02_LOCUS4818 [CAD7277076.1]; NMOB1V02_LOCUS6227 [CAD7278527.1]
GT43 (6): NMOB1V02_LOCUS6773 (fragment) [CAD7279090.1]; NMOB1V02_LOCUS8120 [CAD7280460.1]; NMOB1V02_LOCUS12427 (fragment) [CAD7284823.1]; NMOB1V02_LOCUS8528 [CAD7280871.1]; NMOB1V02_LOCUS8257 [CAD7280599.1]; NMOB1V02_LOCUS7910 [CAD7280248.1]
GT47+GT64 (4): NMOB1V02_LOCUS1926 (fragment) [CAD7274070.1]; NMOB1V02_LOCUS4954 (fragment) [CAD7277218.1]; NMOB1V02_LOCUS2711 (fragment) [CAD7274899.1]; NMOB1V02_LOCUS8807 (fragment) [CAD7281155.1]
GT49 (8): NMOB1V02_LOCUS383 [CAD7272453.1]; NMOB1V02_LOCUS4534 [CAD7276784.1]; NMOB1V02_LOCUS6834 [CAD7279152.1]; NMOB1V02_LOCUS3537 [CAD7275748.1]; NMOB1V02_LOCUS6751 [CAD7279067.1]; NMOB1V02_LOCUS11612 (fragment) [CAD7284004.1]; NMOB1V02_LOCUS7834 [CAD7280171.1]; NMOB1V02_LOCUS12944 (fragment) [CAD7285342.1]
GT50+GT7 (1): NMOB1V02_LOCUS8102 [CAD7280442.1]
GT54+CBM94 (1): NMOB1V02_LOCUS1078 (fragment) [CAD7273179.1]
GT57 (3): NMOB1V02_LOCUS1122 (fragment) [CAD7273223.1]; NMOB1V02_LOCUS5727 (fragment) [CAD7278012.1]; NMOB1V02_LOCUS7203 (fragment) [CAD7279532.1]
GT58 (1): NMOB1V02_LOCUS3629 (fragment) [CAD7275843.1]
GT59 (1): NMOB1V02_LOCUS4002 [CAD7276230.1]
GT61 (1): NMOB1V02_LOCUS11349 [CAD7283737.1]
GT61+GT49 (1): NMOB1V02_LOCUS1544 [CAD7273670.1]
GT64 (1): NMOB1V02_LOCUS1499 (fragment) [CAD7273622.1]
GT65 (2): NMOB1V02_LOCUS3130 (fragment) [CAD7275332.1]; NMOB1V02_LOCUS3129 (fragment) [CAD7275331.1]
GT66 (3): NMOB1V02_LOCUS4022 [CAD7276250.1]; NMOB1V02_LOCUS5010 [CAD7277275.1]; NMOB1V02_LOCUS11673 (fragment) [CAD7284065.1]
GT68 (1): NMOB1V02_LOCUS8494 [CAD7280837.1]
GT90 (2): NMOB1V02_LOCUS7480 (fragment) [CAD7279815.1]; NMOB1V02_LOCUS11930 (fragment) [CAD7284323.1]
GT92 (9): NMOB1V02_LOCUS191 [CAD7272249.1]; NMOB1V02_LOCUS190 (fragment) [CAD7272248.1]; NMOB1V02_LOCUS2671 [CAD7274851.1]; NMOB1V02_LOCUS6744 [CAD7279060.1]; NMOB1V02_LOCUS9716 (fragment) [CAD7282084.1]; NMOB1V02_LOCUS10230 [CAD7282608.1]; NMOB1V02_LOCUS8887 [CAD7281236.1]; NMOB1V02_LOCUS11680 (fragment) [CAD7284072.1]; NMOB1V02_LOCUS10595 [CAD7282977.1]
GT98 (2): NMOB1V02_LOCUS3877 (fragment) [CAD7276099.1]; NMOB1V02_LOCUS701 [CAD7272779.1]
GT105 (7): NMOB1V02_LOCUS5868 (fragment) [CAD7278157.1]; NMOB1V02_LOCUS6394 (fragment) [CAD7278697.1]; NMOB1V02_LOCUS5495 (fragment) [CAD7277771.1]; NMOB1V02_LOCUS7830 (fragment) [CAD7280167.1]; NMOB1V02_LOCUS12668 (fragment) [CAD7285066.1]; NMOB1V02_LOCUS12741 (fragment) [CAD7285139.1]; NMOB1V02_LOCUS10841 (fragment) [CAD7283224.1]
GT110 (2): NMOB1V02_LOCUS6280 [CAD7278581.1]; NMOB1V02_LOCUS7628 [CAD7279964.1]
GTnc (9): NMOB1V02_LOCUS7462 [CAD7279797.1]; NMOB1V02_LOCUS6623 [CAD7278933.1]; NMOB1V02_LOCUS6370 [CAD7278672.1]; NMOB1V02_LOCUS11617 [CAD7284009.1]; NMOB1V02_LOCUS13285 (fragment) [CAD7285683.1]; NMOB1V02_LOCUS8857 [CAD7281206.1]; NMOB1V02_LOCUS9511 [CAD7281876.1]; NMOB1V02_LOCUS1980 (fragment) [CAD7274127.1]; NMOB1V02_LOCUS11290 [CAD7283677.1]
CE11 (1): NMOB1V02_LOCUS13589 (fragment) [CAD7285987.1]
AA3 (9): NMOB1V02_LOCUS1491 (fragment) [CAD7273614.1]; NMOB1V02_LOCUS1492 (fragment) [CAD7273615.1]; NMOB1V02_LOCUS3399 (fragment) [CAD7275609.1]; NMOB1V02_LOCUS6512 (fragment) [CAD7278816.1]; NMOB1V02_LOCUS4692 (fragment) [CAD7276949.1]; NMOB1V02_LOCUS4691 (fragment) [CAD7276948.1]; NMOB1V02_LOCUS714 (fragment) [CAD7272792.1]; NMOB1V02_LOCUS8290 (fragment) [CAD7280632.1]; NMOB1V02_LOCUS9555 [CAD7281920.1]
AA6 (1): NMOB1V02_LOCUS13132 (fragment) [CAD7285530.1]
AA15 (5): NMOB1V02_LOCUS9953 (fragment) [CAD7282326.1]; NMOB1V02_LOCUS11371 (fragment) [CAD7283760.1]; NMOB1V02_LOCUS9954 (fragment) [CAD7282327.1]; NMOB1V02_LOCUS12653 (fragment) [CAD7285051.1]; NMOB1V02_LOCUS10360 [CAD7282739.1]
CBM14 (21): NMOB1V02_LOCUS5446 [CAD7277719.1]; NMOB1V02_LOCUS3740 [CAD7275957.1]; NMOB1V02_LOCUS3349 [CAD7275557.1]; NMOB1V02_LOCUS2632 [CAD7274811.1]; NMOB1V02_LOCUS4157 (fragment) [CAD7276392.1]; NMOB1V02_LOCUS5649 [CAD7277931.1]; NMOB1V02_LOCUS533 (fragment) [CAD7272608.1]; NMOB1V02_LOCUS1296 [CAD7273405.1]; NMOB1V02_LOCUS5873 [CAD7278162.1]; NMOB1V02_LOCUS9363 [CAD7281726.1]; NMOB1V02_LOCUS7901 [CAD7280239.1]; NMOB1V02_LOCUS11526 [CAD7283918.1]; NMOB1V02_LOCUS9144 [CAD7281500.1]; NMOB1V02_LOCUS10262 [CAD7282640.1]; NMOB1V02_LOCUS7918 [CAD7280256.1]; NMOB1V02_LOCUS9634 [CAD7282002.1]; NMOB1V02_LOCUS11717 [CAD7284110.1]; NMOB1V02_LOCUS11045 (fragment) [CAD7283429.1]; NMOB1V02_LOCUS9094 [CAD7281449.1]; NMOB1V02_LOCUS9844 (fragment) [CAD7282215.1]; NMOB1V02_LOCUS11527 [CAD7283919.1]
CBM14+CBM14 (5): NMOB1V02_LOCUS3905 [CAD7276128.1]; NMOB1V02_LOCUS7512 [CAD7279848.1]; NMOB1V02_LOCUS12695 [CAD7285093.1]; NMOB1V02_LOCUS9635 [CAD7282003.1]; NMOB1V02_LOCUS11338 [CAD7283726.1]
CBM14+CBM14+CBM14 (5): NMOB1V02_LOCUS10523 [CAD7282905.1]; NMOB1V02_LOCUS10572 [CAD7282954.1]; NMOB1V02_LOCUS8785 [CAD7281133.1]; NMOB1V02_LOCUS7850 [CAD7280187.1]; NMOB1V02_LOCUS11156 [CAD7283541.1]
CBM14+CBM14+CBM14+CBM14+CBM14+CBM14 (1): NMOB1V02_LOCUS6749 [CAD7279065.1]
CBM14+CBM14+CBM14+CBM14+CBM14+CBM14+CBM14 (1): NMOB1V02_LOCUS6429 (fragment) [CAD7278732.1]
CBM14+CBM14+CBM14+CBM14+CBM14+CBM14+CBM14+CBM14+CBM14 (1): NMOB1V02_LOCUS3545 (fragment) [CAD7275756.1]
CBM14+GH18 (1): NMOB1V02_LOCUS10502 [CAD7282884.1]
CBM14+GH18+CBM14+CBM14+CBM14+GH18+GH18+GH18 (1): NMOB1V02_LOCUS298 [CAD7272356.1]
CBM21 (2): NMOB1V02_LOCUS2256 [CAD7274425.1]; NMOB1V02_LOCUS11336 (fragment) [CAD7283724.1]
CBM47 (1): NMOB1V02_LOCUS4793 [CAD7277051.1]
CBM48 (1): NMOB1V02_LOCUS5962 [CAD7278253.1]
CBM48+GH13 (1): NMOB1V02_LOCUS2534 [CAD7274711.1]
CBM50 (4): NMOB1V02_LOCUS991 [CAD7273087.1]; NMOB1V02_LOCUS2848 [CAD7275041.1]; NMOB1V02_LOCUS7057 [CAD7279384.1]; NMOB1V02_LOCUS11375 [CAD7283764.1]
CBM57 (1): NMOB1V02_LOCUS5807 (fragment) [CAD7278095.1]

The entry described above is Notodromas monacha.